One subsystem of EMBL GEMs Pedobacter suwonensis DSM 18130, a genome-scale metabolic model of Pedobacter suwonensis DSM 18130: 128 reactions and 17 genes.
The model file names no subsystems; reactions are grouped by the subsystem or pathway that their identifiers have in BiGG, VMH, KEGG or MetaCyc, so a group may be only a fragment of its pathway.

reaction | equation | compartment | EC | gene rule | PMID
2-acyl-glycerophospho-ethanolamine acyltransferase (n-C16:0) | 2-Acyl-sn-glycero-3-phosphoethanolamine (n-C16:0) + ATP + Hexadecanoate (n-C16:0) -> AMP + Phosphatidylethanolamine (dihexadecanoyl, n-C16:0) + Diphosphate | cytosol | 2.3.1.40 | WP_090987702.1 | -
Acyl-(acyl carrier protein):phosphate acyltransferase (C12:0) | Dodecanoyl-ACP (n-C12:0ACP) + H+ + Phosphate -> Acyl carrier protein + Dodecanoly-phosphate (n-C12:0) | cytosol | - | WP_090986454.1 | -
Acyl-phosphate:glycerol-3-phosphate acyltransferase (C12:0) | Dodecanoly-phosphate (n-C12:0) + Glycerol 3-phosphate -> 1-dodecanoyl-sn-glycerol 3-phosphate + H+ + Phosphate | cytosol | - | plsY | -
1-tetradecanoyl-sn-glycerol 3-phosphate O-acyltransferase (n-C12:0) | 1-dodecanoyl-sn-glycerol 3-phosphate + Dodecanoyl-ACP (n-C12:0ACP) -> Acyl carrier protein + 1,2-didodecanoyl-sn-glycerol 3-phosphate | cytosol | 2.3.1.51 | WP_090987601.1 | -
CDP-diacylglycerol synthetase (n-C12:0) | CTP + H+ + 1,2-didodecanoyl-sn-glycerol 3-phosphate -> CDP-1,2-didodecanoylglycerol + Diphosphate | cytosol | 2.7.7.41 | WP_090988271.1 | -
Phosphatidylglycerol synthase (n-C12:0) | CDP-1,2-didodecanoylglycerol + Glycerol 3-phosphate -> CMP + H+ + Phosphatidylglycerophosphate (didodecanoyl, n-C12:0) | cytosol | 2.7.8.5 | - | -
Phosphatidylglycerol phosphate phosphatase (n-C14:0) | H2O + Phosphatidylglycerophosphate (didodecanoyl, n-C12:0) -> Phosphatidylglycerol (didodecanoyl, n-C12:0) + Phosphate | cytosol | 3.1.3.27 | WP_090985133.1 | -
Phosphatidylserine syntase (n-C12:0) | CDP-1,2-didodecanoylglycerol + L-Serine -> CMP + H+ + Phosphatidylserine (didodecanoyl, n-C12:0) | cytosol | 2.7.8.8 | WP_090982375.1 | -
Phosphatidylserine decarboxylase (n-C12:0) | H+ + Phosphatidylserine (didodecanoyl, n-C12:0) -> CO2 + Phosphatidylethanolamine (didodecanoyl, n-C12:0) | cytosol | 4.1.1.65 | WP_090981317.1 | -
Acyl-(acyl carrier protein):phosphate acyltransferase (C14:0) | H+ + Myristoyl-ACP (n-C14:0ACP) + Phosphate -> Acyl carrier protein + Tetradecanoyl-phosphate (n-C14:0) | cytosol | - | WP_090986454.1 | -
Acyl-phosphate:glycerol-3-phosphate acyltransferase (C14:0) | Glycerol 3-phosphate + Tetradecanoyl-phosphate (n-C14:0) -> 1-tetradecanoyl-sn-glycerol 3-phosphate + H+ + Phosphate | cytosol | - | plsY | -
1-tetradecanoyl-sn-glycerol 3-phosphate O-acyltransferase (n-C14:0) | 1-tetradecanoyl-sn-glycerol 3-phosphate + Myristoyl-ACP (n-C14:0ACP) -> Acyl carrier protein + 1,2-ditetradecanoyl-sn-glycerol 3-phosphate | cytosol | 2.3.1.51 | WP_090987601.1 | -
CDP-diacylglycerol synthetase (n-C14:0) | CTP + H+ + 1,2-ditetradecanoyl-sn-glycerol 3-phosphate -> CDP-1,2-ditetradecanoylglycerol + Diphosphate | cytosol | 2.7.7.41 | WP_090988271.1 | -
Phosphatidylglycerol synthase (n-C14:0) | CDP-1,2-ditetradecanoylglycerol + Glycerol 3-phosphate -> CMP + H+ + Phosphatidylglycerophosphate (ditetradecanoyl, n-C14:0) | cytosol | - | - | -
Phosphatidylglycerol phosphate phosphatase (n-C14:0) | H2O + Phosphatidylglycerophosphate (ditetradecanoyl, n-C14:0) -> Phosphatidylglycerol (ditetradecanoyl, n-C14:0) + Phosphate | cytosol | - | WP_090985133.1 | -
Phosphatidylserine syntase (n-C14:0) | CDP-1,2-ditetradecanoylglycerol + L-Serine -> CMP + H+ + Phosphatidylserine (ditetradecanoyl, n-C14:0) | cytosol | - | WP_090982375.1 | -
Phosphatidylserine decarboxylase (n-C14:0) | H+ + Phosphatidylserine (ditetradecanoyl, n-C14:0) -> CO2 + Phosphatidylethanolamine (ditetradecanoyl, n-C14:0) | cytosol | - | WP_090981317.1 | -
Phosphatidate phosphatase (n-C14:0) | H2O + 1,2-ditetradecanoyl-sn-glycerol 3-phosphate -> 1,2-Diacyl-sn-glycerol (ditetradecanoyl, n-C14:0) + Phosphate | cytosol | - | - | -
Diacylglycerol kinase (n-C14:0) | 1,2-Diacyl-sn-glycerol (ditetradecanoyl, n-C14:0) + ATP -> ADP + H+ + 1,2-ditetradecanoyl-sn-glycerol 3-phosphate | cytosol | - | WP_090982306.1 | -
Acyl-(acyl carrier protein):phosphate acyltransferase (C14:1) | H+ + Phosphate + Cis-tetradec-7-enoyl-[acyl-carrier protein] (n-C14:1) -> Acyl carrier protein + Tetradecanoyl-phosphate (n-C14:1) | cytosol | - | WP_090986454.1 | -
Acyl-phosphate:glycerol-3-phosphate acyltransferase (C14:1) | Glycerol 3-phosphate + Tetradecanoyl-phosphate (n-C14:1) -> 1-tetradec-7-enoyl-sn-glycerol 3-phosphate + H+ + Phosphate | cytosol | - | plsY | -
1-tetradec-7-enoyl-sn-glycerol 3-phosphate O-acyltransferase (n-C14:1) | 1-tetradec-7-enoyl-sn-glycerol 3-phosphate + Cis-tetradec-7-enoyl-[acyl-carrier protein] (n-C14:1) -> Acyl carrier protein + 1,2-ditetradec-7-enoyl-sn-glycerol 3-phosphate | cytosol | 2.3.1.51 | - | -
CDP-diacylglycerol synthetase (n-C14:1) | CTP + H+ + 1,2-ditetradec-7-enoyl-sn-glycerol 3-phosphate -> CDP-1,2-ditetradec-7-enoylglycerol + Diphosphate | cytosol | 2.7.7.41 | - | -
Phosphatidylglycerol synthase (n-C14:1) | CDP-1,2-ditetradec-7-enoylglycerol + Glycerol 3-phosphate -> CMP + H+ + Phosphatidylglycerophosphate (ditetradec-7-enoyl, n-C14:1) | cytosol | - | - | -
Phosphatidylglycerol phosphate phosphatase (n-C14:1) | H2O + Phosphatidylglycerophosphate (ditetradec-7-enoyl, n-C14:1) -> Phosphatidylglycerol (ditetradec-7-enoyl, n-C14:1) + Phosphate | cytosol | - | WP_090985133.1 | -
Phosphatidylserine syntase (n-C14:1) | CDP-1,2-ditetradec-7-enoylglycerol + L-Serine -> CMP + H+ + Phosphatidylserine (ditetradec-7-enoyl, n-C14:1) | cytosol | - | WP_090982375.1 | -
Phosphatidylserine decarboxylase (n-C14:1) | H+ + Phosphatidylserine (ditetradec-7-enoyl, n-C14:1) -> CO2 + Phosphatidylethanolamine (ditetradec-7-enoyl, n-C14:1) | cytosol | - | WP_090981317.1 | -
Phosphatidate phosphatase (n-C14:1) | H2O + 1,2-ditetradec-7-enoyl-sn-glycerol 3-phosphate -> 1,2-Diacyl-sn-glycerol (ditetradec-7-enoyl, n-C14:1) + Phosphate | cytosol | - | - | -
Diacylglycerol kinase (n-C14:1) | 1,2-Diacyl-sn-glycerol (ditetradec-7-enoyl, n-C14:1) + ATP -> ADP + H+ + 1,2-ditetradec-7-enoyl-sn-glycerol 3-phosphate | cytosol | - | WP_090982306.1 | -
Acyl-(acyl carrier protein):phosphate acyltransferase (C16:0) | H+ + Palmitoyl-ACP (n-C16:0ACP) + Phosphate -> Acyl carrier protein + Hexadecanoyl-phosphate (n-C16:0) | cytosol | - | WP_090986454.1 | -
Acyl-phosphate:glycerol-3-phosphate acyltransferase (C16:0) | Glycerol 3-phosphate + Hexadecanoyl-phosphate (n-C16:0) -> 1-hexadecanoyl-sn-glycerol 3-phosphate + H+ + Phosphate | cytosol | - | plsY | -
1-hexadecanoyl-sn-glycerol 3-phosphate O-acyltransferase (n-C16:0) | 1-hexadecanoyl-sn-glycerol 3-phosphate + Palmitoyl-ACP (n-C16:0ACP) -> Acyl carrier protein + 1,2-dihexadecanoyl-sn-glycerol 3-phosphate | cytosol | 2.3.1.51 | WP_090984564.1 or WP_090987601.1 | -
CDP-diacylglycerol synthetase (n-C16:0) | CTP + H+ + 1,2-dihexadecanoyl-sn-glycerol 3-phosphate -> CDP-1,2-dihexadecanoylglycerol + Diphosphate | cytosol | 2.7.7.41 | WP_090988271.1 | -
CDPPT160 | CDP-1,2-dihexadecanoylglycerol + Myo-Inositol -> CMP + H+ + Phosphatidyl 1D myo inositol | cytosol | - | DV942_RS20410 | -
Phosphatidylglycerol synthase (n-C16:0) | CDP-1,2-dihexadecanoylglycerol + Glycerol 3-phosphate -> CMP + H+ + Phosphatidylglycerophosphate (dihexadecanoyl, n-C16:0) | cytosol | 2.7.8.5 | - | -
Phosphatidylglycerol phosphate phosphatase (n-C16:0) | H2O + Phosphatidylglycerophosphate (dihexadecanoyl, n-C16:0) -> Phosphatidylglycerol (dihexadecanoyl, n-C16:0) + Phosphate | cytosol | 3.1.3.27 | WP_090985133.1 | -
Phosphatidylserine syntase (n-C16:0) | CDP-1,2-dihexadecanoylglycerol + L-Serine -> CMP + H+ + Phosphatidylserine (dihexadecanoyl, n-C16:0) | cytosol | 2.7.8.8 | WP_090982375.1 | -
Phosphatidylserine decarboxylase (n-C16:0) | H+ + Phosphatidylserine (dihexadecanoyl, n-C16:0) -> CO2 + Phosphatidylethanolamine (dihexadecanoyl, n-C16:0) | cytosol | 4.1.1.65 | WP_090981317.1 | -
Phosphatidate phosphatase (n-C16:0) | H2O + 1,2-dihexadecanoyl-sn-glycerol 3-phosphate -> 1,2-Diacyl-sn-glycerol (dihexadecanoyl, n-C16:0) + Phosphate | cytosol | 3.1.3.4 | WP_090983367.1 | -
Diacylglycerol kinase (n-C16:0) | 1,2-Diacyl-sn-glycerol (dihexadecanoyl, n-C16:0) + ATP -> ADP + H+ + 1,2-dihexadecanoyl-sn-glycerol 3-phosphate | cytosol | 2.7.1.107 | WP_090982306.1 | -
Acyl-(acyl carrier protein):phosphate acyltransferase (C16:1) | H+ + Cis-hexadec-9-enoyl-[acyl-carrier protein] (n-C16:1) + Phosphate -> Acyl carrier protein + Hexadecanoyl-phosphate (n-C16:1) | cytosol | - | WP_090986454.1 | -
Acyl-phosphate:glycerol-3-phosphate acyltransferase (C16:1) | Glycerol 3-phosphate + Hexadecanoyl-phosphate (n-C16:1) -> 1-hexadec-9-enoyl-sn-glycerol 3-phosphate + H+ + Phosphate | cytosol | - | plsY | -
1-hexadec-7-enoyl-sn-glycerol 3-phosphate O-acyltransferase (n-C16:1) | 1-hexadec-9-enoyl-sn-glycerol 3-phosphate + Cis-hexadec-9-enoyl-[acyl-carrier protein] (n-C16:1) -> Acyl carrier protein + 1,2-dihexadec-9-enoyl-sn-glycerol 3-phosphate | cytosol | 2.3.1.51 | WP_090987601.1 | -
CDP-diacylglycerol synthetase (n-C16:1) | CTP + H+ + 1,2-dihexadec-9-enoyl-sn-glycerol 3-phosphate -> CDP-1,2-dihexadec-9-enoylglycerol + Diphosphate | cytosol | 2.7.7.41 | WP_090988271.1 | -
Phosphatidylglycerol synthase (n-C16:1) | CDP-1,2-dihexadec-9-enoylglycerol + Glycerol 3-phosphate -> CMP + H+ + Phosphatidylglycerophosphate (dihexadec-9-enoyl, n-C16:1) | cytosol | 2.7.8.5 | - | -
Phosphatidylglycerol phosphate phosphatase (n-C16:1) | H2O + Phosphatidylglycerophosphate (dihexadec-9-enoyl, n-C16:1) -> Phosphatidylglycerol (dihexadec-9-enoyl, n-C16:1) + Phosphate | cytosol | 3.1.3.27 | WP_090985133.1 | -
Phosphatidylserine syntase (n-C16:1) | CDP-1,2-dihexadec-9-enoylglycerol + L-Serine -> CMP + H+ + Phosphatidylserine (dihexadec-9-enoyl, n-C16:1) | cytosol | 2.7.8.8 | WP_090982375.1 | -
Phosphatidylserine decarboxylase (n-C16:1) | H+ + Phosphatidylserine (dihexadec-9-enoyl, n-C16:1) -> CO2 + Phosphatidylethanolamine (dihexadec-9enoyl, n-C16:1) | cytosol | 4.1.1.65 | WP_090981317.1 | -
Phosphatidate phosphatase (n-C16:1) | H2O + 1,2-dihexadec-9-enoyl-sn-glycerol 3-phosphate -> 1,2-Diacyl-sn-glycerol (dihexadec-9-enoyl, n-C16:1) + Phosphate | cytosol | - | - | -
Diacylglycerol kinase (n-C16:1) | 1,2-Diacyl-sn-glycerol (dihexadec-9-enoyl, n-C16:1) + ATP -> ADP + H+ + 1,2-dihexadec-9-enoyl-sn-glycerol 3-phosphate | cytosol | - | WP_090982306.1 | -
Acyl-(acyl carrier protein):phosphate acyltransferase (C18:0) | H+ + Octadecanoyl-ACP (n-C18:0ACP) + Phosphate -> Acyl carrier protein + Octadecanoyl-phosphate (n-C18:0) | cytosol | - | WP_090986454.1 | -
Acyl-phosphate:glycerol-3-phosphate acyltransferase (C18:0) | Glycerol 3-phosphate + Octadecanoyl-phosphate (n-C18:0) -> 1-octadecanoyl-sn-glycerol 3-phosphate + H+ + Phosphate | cytosol | - | plsY | -
1-octadecanoyl-sn-glycerol 3-phosphate O-acyltransferase (n-C18:0) | 1-octadecanoyl-sn-glycerol 3-phosphate + Octadecanoyl-ACP (n-C18:0ACP) -> Acyl carrier protein + 1,2-dioctadecanoyl-sn-glycerol 3-phosphate | cytosol | 2.3.1.51 | WP_090987601.1 | -
CDP-diacylglycerol synthetase (n-C18:0) | CTP + H+ + 1,2-dioctadecanoyl-sn-glycerol 3-phosphate -> CDP-1,2-dioctadecanoylglycerol + Diphosphate | cytosol | 2.7.7.41 | WP_090988271.1 | -
Phosphatidylglycerol synthase (n-C18:0) | CDP-1,2-dioctadecanoylglycerol + Glycerol 3-phosphate -> CMP + H+ + Phosphatidylglycerophosphate (dioctadecanoyl, n-C18:0) | cytosol | 2.7.8.5 | - | -
Phosphatidylglycerol phosphate phosphatase (n-C18:0) | H2O + Phosphatidylglycerophosphate (dioctadecanoyl, n-C18:0) -> Phosphatidylglycerol (dioctadecanoyl, n-C18:0) + Phosphate | cytosol | 3.1.3.27 | WP_090985133.1 | -
Phosphatidylserine syntase (n-C18:0) | CDP-1,2-dioctadecanoylglycerol + L-Serine -> CMP + H+ + Phosphatidylserine (dioctadecanoyl, n-C18:0) | cytosol | 2.7.8.8 | WP_090982375.1 | -
Phosphatidylserine decarboxylase (n-C18:0) | H+ + Phosphatidylserine (dioctadecanoyl, n-C18:0) -> CO2 + Phosphatidylethanolamine (dioctadecanoyl, n-C18:0) | cytosol | 4.1.1.65 | WP_090981317.1 | -
Phosphatidate phosphatase (n-C18:0) | H2O + 1,2-dioctadecanoyl-sn-glycerol 3-phosphate -> 1,2-Diacyl-sn-glycerol (dioctadecanoyl, n-C18:0) + Phosphate | cytosol | - | - | -
Diacylglycerol kinase (n-C18:0) | 1,2-Diacyl-sn-glycerol (dioctadecanoyl, n-C18:0) + ATP -> ADP + H+ + 1,2-dioctadecanoyl-sn-glycerol 3-phosphate | cytosol | - | WP_090982306.1 | -
Acyl-(acyl carrier protein):phosphate acyltransferase (C18:1) | H+ + Cis-octadec-11-enoyl-[acyl-carrier protein] (n-C18:1) + Phosphate -> Acyl carrier protein + Octadecanoyl-phosphate (n-C18:1) | cytosol | - | WP_090986454.1 | -
Acyl-phosphate:glycerol-3-phosphate acyltransferase (C18:1) | Glycerol 3-phosphate + Octadecanoyl-phosphate (n-C18:1) -> 1-octadec-11-enoyl-sn-glycerol 3-phosphate + H+ + Phosphate | cytosol | - | plsY | -
1-octadec-7-enoyl-sn-glycerol 3-phosphate O-acyltransferase (n-C18:1) | 1-octadec-11-enoyl-sn-glycerol 3-phosphate + Cis-octadec-11-enoyl-[acyl-carrier protein] (n-C18:1) -> Acyl carrier protein + 1,2-dioctadec-11-enoyl-sn-glycerol 3-phosphate | cytosol | 2.3.1.51 | WP_090987601.1 | -
CDP-diacylglycerol synthetase (n-C18:1) | CTP + H+ + 1,2-dioctadec-11-enoyl-sn-glycerol 3-phosphate -> CDP-1,2-dioctadec-11-enoylglycerol + Diphosphate | cytosol | 2.7.7.41 | WP_090988271.1 | -
Phosphatidylglycerol synthase (n-C18:1) | CDP-1,2-dioctadec-11-enoylglycerol + Glycerol 3-phosphate -> CMP + H+ + Phosphatidylglycerophosphate (dioctadec-11-enoyl, n-C18:1) | cytosol | 2.7.8.5 | - | -
Phosphatidylglycerol phosphate phosphatase (n-C18:1) | H2O + Phosphatidylglycerophosphate (dioctadec-11-enoyl, n-C18:1) -> Phosphatidylglycerol (dioctadec-11-enoyl, n-C18:1) + Phosphate | cytosol | 3.1.3.27 | WP_090985133.1 | -
Phosphatidylserine syntase (n-C18:1) | CDP-1,2-dioctadec-11-enoylglycerol + L-Serine -> CMP + H+ + Phosphatidylserine (dioctadec-11-enoyl, n-C18:1) | cytosol | 2.7.8.8 | WP_090982375.1 | -
Phosphatidylserine decarboxylase (n-C18:1) | H+ + Phosphatidylserine (dioctadec-11-enoyl, n-C18:1) -> CO2 + Phosphatidylethanolamine (dioctadec-11-enoyl, n-C18:1) | cytosol | 4.1.1.65 | WP_090981317.1 | -
Diacylglycerol kinase (n-C12:0) | 1,2-Diacyl-sn-glycerol (didodecanoyl, n-C12:0) + ATP -> ADP + H+ + 1,2-didodecanoyl-sn-glycerol 3-phosphate | cytosol | - | WP_090982306.1 | -
Diacylglycerol kinase (n-C18:1) | 1,2-Diacyl-sn-glycerol (dioctadec-11-enoyl, n-C18:1) + ATP -> ADP + H+ + 1,2-dioctadec-11-enoyl-sn-glycerol 3-phosphate | cytosol | - | WP_090982306.1 | -
Glycerophosphodiester phosphodiesterase (Glycerophosphoglycerol) | Glycerophosphoglycerol + H2O -> Glycerol + Glycerol 3-phosphate + H+ | cytosol | 3.1.4.46 | WP_090979004.1 or WP_090980375.1 or WP_090988379.1 | -
Glycerol-3-phosphate acyltransferase (C12:0) | Dodecanoyl-ACP (n-C12:0ACP) + Glycerol 3-phosphate -> 1-dodecanoyl-sn-glycerol 3-phosphate + Acyl carrier protein | cytosol | 2.3.1.15 | WP_090986454.1 | -
Glycerol-3-phosphate acyltransferase (C14:0) | Glycerol 3-phosphate + Myristoyl-ACP (n-C14:0ACP) -> 1-tetradecanoyl-sn-glycerol 3-phosphate + Acyl carrier protein | cytosol | 2.3.1.15 | WP_090986454.1 | -
Glycerol-3-phosphate acyltransferase (C16:0) | Glycerol 3-phosphate + Palmitoyl-ACP (n-C16:0ACP) -> 1-hexadecanoyl-sn-glycerol 3-phosphate + Acyl carrier protein | cytosol | 2.3.1.15 | plsY or WP_090986454.1 | -
Glycerol-3-phosphate acyltransferase (C16:1) | Glycerol 3-phosphate + Cis-hexadec-9-enoyl-[acyl-carrier protein] (n-C16:1) -> 1-hexadec-9-enoyl-sn-glycerol 3-phosphate + Acyl carrier protein | cytosol | 2.3.1.15 | plsY or WP_090986454.1 | -
Glycerol-3-phosphate acyltransferase (C18:0) | Glycerol 3-phosphate + Octadecanoyl-ACP (n-C18:0ACP) -> 1-octadecanoyl-sn-glycerol 3-phosphate + Acyl carrier protein | cytosol | 2.3.1.15 | plsY or WP_090986454.1 | -
Glycerol-3-phosphate acyltransferase (C18:1) | Glycerol 3-phosphate + Cis-octadec-11-enoyl-[acyl-carrier protein] (n-C18:1) -> 1-octadec-11-enoyl-sn-glycerol 3-phosphate + Acyl carrier protein | cytosol | 2.3.1.15 | plsY or WP_090986454.1 | -
Glycerol-3-phosphate dehydrogenase (NAD) | Glycerol 3-phosphate + NAD+ <-> Dihydroxyacetone phosphate + H+ + NADH | cytosol | 1.1.1.94 | WP_090984216.1 | -
Lysophospholipase L2 (2-acylglycerophosphoethanolamine, n-C18:0) | 2-Acyl-sn-glycero-3-phosphoethanolamine (n-C18:0) + H2O -> Sn-Glycero-3-phosphoethanolamine + H+ + Octadecanoate (n-C18:0) | cytosol | 3.1.1.5 | - | -
Glycerophosphodiester phosphodiesterase (Glycerophosphoethanolamine) | Sn-Glycero-3-phosphoethanolamine + H2O -> Ethanolamine + Glycerol 3-phosphate + H+ | cytosol | 3.1.4.46 | WP_090979004.1 or WP_090980375.1 or WP_090988379.1 | -
2-acyl-glycerophospho-ethanolamine acyltransferase (n-C18:0) | 2-Acyl-sn-glycero-3-phosphoethanolamine (n-C18:0) + ATP + Octadecanoate (n-C18:0) -> AMP + Phosphatidylethanolamine (dioctadecanoyl, n-C18:0) + Diphosphate | cytosol | 2.3.1.40 | WP_090987702.1 | -
Phosphatidate phosphatase (periplasmic, n-C12:0) | H2O + 1,2-didodecanoyl-sn-glycerol 3-phosphate -> 1,2-Diacyl-sn-glycerol (didodecanoyl, n-C12:0) + Phosphate | periplasm | - | - | -
Phosphatidate phosphatase (periplasmic, n-C18:1) | H2O + 1,2-dioctadec-11-enoyl-sn-glycerol 3-phosphate -> 1,2-Diacyl-sn-glycerol (dioctadec-11-enoyl, n-C18:1) + Phosphate | periplasm | - | - | -
Phosphatidylglycerol phosphate phosphatase (periplasm, n-C14:0) | H2O + Phosphatidylglycerophosphate (didodecanoyl, n-C12:0) -> Phosphatidylglycerol (didodecanoyl, n-C12:0) + Phosphate | periplasm | 3.1.3.27 | WP_090985133.1 | -
Phospholipase A2 (phosphatidylglycerol, n-C12:0) (periplasm) | H2O + Phosphatidylglycerol (didodecanoyl, n-C12:0) -> 1-Acyl-sn-glycero-3-phosphoglycerol (n-C12:0) + Dodecanoate (n-C12:0) + H+ | periplasm | - | - | -
Lysophospholipase L1 (2-acylglycerophosphoglycerol, n-C12:0) (periplasm) | 1-Acyl-sn-glycero-3-phosphoglycerol (n-C12:0) + H2O -> Dodecanoate (n-C12:0) + Glycerophosphoglycerol + H+ | periplasm | - | WP_090982396.1 | -
Phosphatidylglycerol phosphate phosphatase (periplasm, n-C14:0) | H2O + Phosphatidylglycerophosphate (ditetradecanoyl, n-C14:0) -> Phosphatidylglycerol (ditetradecanoyl, n-C14:0) + Phosphate | periplasm | - | WP_090985133.1 | -
Phospholipase A2 (phosphatidylglycerol, n-C14:0) (periplasm) | H2O + Phosphatidylglycerol (ditetradecanoyl, n-C14:0) -> 1-Acyl-sn-glycero-3-phosphoglycerol (n-C14:0) + H+ + Tetradecanoate (n-C14:0) | periplasm | - | - | -
Lysophospholipase L1 (2-acylglycerophosphoglycerol, n-C14:0) (periplasm) | 1-Acyl-sn-glycero-3-phosphoglycerol (n-C14:0) + H2O -> Glycerophosphoglycerol + H+ + Tetradecanoate (n-C14:0) | periplasm | - | WP_090982396.1 | -
Phosphatidylglycerol phosphate phosphatase (periplasm, n-C14:1) | H2O + Phosphatidylglycerophosphate (ditetradec-7-enoyl, n-C14:1) -> Phosphatidylglycerol (ditetradec-7-enoyl, n-C14:1) + Phosphate | periplasm | - | WP_090985133.1 | -
Phospholipase A2 (phosphatidylglycerol, n-C14:1) (periplasm) | H2O + Phosphatidylglycerol (ditetradec-7-enoyl, n-C14:1) -> 1-Acyl-sn-glycero-3-phosphoglycerol (n-C14:1) + H+ + Tetradecenoate (n-C14:1) | periplasm | - | - | -
Lysophospholipase L1 (2-acylglycerophosphoglycerol, n-C14:1) (periplasm) | 1-Acyl-sn-glycero-3-phosphoglycerol (n-C14:1) + H2O -> Glycerophosphoglycerol + H+ + Tetradecenoate (n-C14:1) | periplasm | - | WP_090982396.1 | -
Phosphatidylglycerol phosphate phosphatase (periplasm, n-C16:0) | H2O + Phosphatidylglycerophosphate (dihexadecanoyl, n-C16:0) -> Phosphatidylglycerol (dihexadecanoyl, n-C16:0) + Phosphate | periplasm | 3.1.3.27 | WP_090985133.1 | -
Phospholipase A2 (phosphatidylglycerol, n-C16:0) (periplasm) | H2O + Phosphatidylglycerol (dihexadecanoyl, n-C16:0) -> 1-Acyl-sn-glycero-3-phosphoglycerol (n-C16:0) + H+ + Hexadecanoate (n-C16:0) | periplasm | - | - | -
Lysophospholipase L1 (2-acylglycerophosphoglycerol, n-C16:0) (periplasm) | 1-Acyl-sn-glycero-3-phosphoglycerol (n-C16:0) + H2O -> Glycerophosphoglycerol + H+ + Hexadecanoate (n-C16:0) | periplasm | - | WP_090982396.1 | -
Phosphatidylglycerol phosphate phosphatase (periplasm, n-C16:1) | H2O + Phosphatidylglycerophosphate (dihexadec-9-enoyl, n-C16:1) -> Phosphatidylglycerol (dihexadec-9-enoyl, n-C16:1) + Phosphate | periplasm | 3.1.3.27 | WP_090985133.1 | -
Phospholipase A2 (phosphatidylglycerol, n-C16:1) (periplasm) | H2O + Phosphatidylglycerol (dihexadec-9-enoyl, n-C16:1) -> 1-Acyl-sn-glycero-3-phosphoglycerol (n-C16:1) + H+ + Hexadecenoate (n-C16:1) | periplasm | - | - | -
Lysophospholipase L1 (2-acylglycerophosphoglycerol, n-C16:1) (periplasm) | 1-Acyl-sn-glycero-3-phosphoglycerol (n-C16:1) + H2O -> Glycerophosphoglycerol + H+ + Hexadecenoate (n-C16:1) | periplasm | - | WP_090982396.1 | -
Phosphatidylglycerol phosphate phosphatase (periplasm, n-C18:0) | H2O + Phosphatidylglycerophosphate (dioctadecanoyl, n-C18:0) -> Phosphatidylglycerol (dioctadecanoyl, n-C18:0) + Phosphate | periplasm | 3.1.3.27 | WP_090985133.1 | -
Phospholipase A2 (phosphatidylglycerol, n-C18:0) (periplasm) | H2O + Phosphatidylglycerol (dioctadecanoyl, n-C18:0) -> 1-Acyl-sn-glycero-3-phosphoglycerol (n-C18:0) + H+ + Octadecanoate (n-C18:0) | periplasm | - | - | -
Lysophospholipase L1 (2-acylglycerophosphoglycerol, n-C18:0) (periplasm) | 1-Acyl-sn-glycero-3-phosphoglycerol (n-C18:0) + H2O -> Glycerophosphoglycerol + H+ + Octadecanoate (n-C18:0) | periplasm | - | WP_090982396.1 | -
Phosphatidylglycerol phosphate phosphatase (periplasm, n-C18:1) | H2O + Phosphatidylglycerophosphate (dioctadec-11-enoyl, n-C18:1) -> Phosphatidylglycerol (dioctadec-11-enoyl, n-C18:1) + Phosphate | periplasm | 3.1.3.27 | WP_090985133.1 | -
Phospholipase A2 (phosphatidylglycerol, n-C18:1) (periplasm) | H2O + Phosphatidylglycerol (dioctadec-11-enoyl, n-C18:1) -> 1-Acyl-sn-glycero-3-phosphoglycerol (n-C18:1) + H+ + Octadecenoate (n-C18:1) | periplasm | - | - | -
Lysophospholipase L1 (2-acylglycerophosphoglycerol, n-C18:1) (periplasm) | 1-Acyl-sn-glycero-3-phosphoglycerol (n-C18:1) + H2O -> Glycerophosphoglycerol + H+ + Octadecenoate (n-C18:1) | periplasm | - | WP_090982396.1 | -
Phospholipase A2 (phosphatidate, n-C14:0) (periplasm) | H2O + 1,2-ditetradecanoyl-sn-glycerol 3-phosphate -> 1-tetradecanoyl-sn-glycerol 3-phosphate + H+ + Tetradecanoate (n-C14:0) | periplasm | 3.1.1.4 | - | -
Lysophospholipase L1 (2-acylglycerophosphotidate, n-C14:0) (periplasm) | 1-tetradecanoyl-sn-glycerol 3-phosphate + H2O -> Glycerol 3-phosphate + H+ + Tetradecanoate (n-C14:0) | periplasm | 3.1.1.5 | WP_090982396.1 | -
Phospholipase A2 (phosphatidate, n-C14:1) (periplasm) | H2O + 1,2-ditetradec-7-enoyl-sn-glycerol 3-phosphate -> 1-tetradec-7-enoyl-sn-glycerol 3-phosphate + H+ + Tetradecenoate (n-C14:1) | periplasm | 3.1.1.4 | - | -
Lysophospholipase L1 (2-acylglycerophosphotidate, n-C14:1) (periplasm) | 1-tetradec-7-enoyl-sn-glycerol 3-phosphate + H2O -> Glycerol 3-phosphate + H+ + Tetradecenoate (n-C14:1) | periplasm | 3.1.1.5 | WP_090982396.1 | -
Phospholipase A2 (phosphatidate, n-C16:0) (periplasm) | H2O + 1,2-dihexadecanoyl-sn-glycerol 3-phosphate -> 1-hexadecanoyl-sn-glycerol 3-phosphate + H+ + Hexadecanoate (n-C16:0) | periplasm | 3.1.1.4 | - | -
Lysophospholipase L1 (2-acylglycerophosphotidate, n-C16:0) (periplasm) | 1-hexadecanoyl-sn-glycerol 3-phosphate + H2O -> Glycerol 3-phosphate + H+ + Hexadecanoate (n-C16:0) | periplasm | 3.1.1.5 | WP_090982396.1 | -
Phospholipase A2 (phosphatidate, n-C16:1) (periplasm) | H2O + 1,2-dihexadec-9-enoyl-sn-glycerol 3-phosphate -> 1-hexadec-9-enoyl-sn-glycerol 3-phosphate + H+ + Hexadecenoate (n-C16:1) | periplasm | - | - | -
Lysophospholipase L1 (2-acylglycerophosphotidate, n-C16:1) (periplasm) | 1-hexadec-9-enoyl-sn-glycerol 3-phosphate + H2O -> Glycerol 3-phosphate + H+ + Hexadecenoate (n-C16:1) | periplasm | - | WP_090982396.1 | -
Phospholipase A2 (phosphatidate, n-C18:0) (periplasm) | H2O + 1,2-dioctadecanoyl-sn-glycerol 3-phosphate -> 1-octadecanoyl-sn-glycerol 3-phosphate + H+ + Octadecanoate (n-C18:0) | periplasm | 3.1.1.4 | - | -
Lysophospholipase L1 (2-acylglycerophosphotidate, n-C18:0) (periplasm) | 1-octadecanoyl-sn-glycerol 3-phosphate + H2O -> Glycerol 3-phosphate + H+ + Octadecanoate (n-C18:0) | periplasm | 3.1.1.5 | WP_090982396.1 | -
Phospholipase A2 (phosphatidylethanolamine, n-C12:0) (periplasm) | H2O + Phosphatidylethanolamine (didodecanoyl, n-C12:0) -> 1-Acyl-sn-glycero-3-phosphoethanolamine (n-C12:0) + Dodecanoate (n-C12:0) + H+ | periplasm | - | - | -
Lysophospholipase L1 (2-acylglycerophosphoethanolamine, n-C12:0) (periplasm) | 1-Acyl-sn-glycero-3-phosphoethanolamine (n-C12:0) + H2O -> Dodecanoate (n-C12:0) + Sn-Glycero-3-phosphoethanolamine + H+ | periplasm | - | WP_090982396.1 | -
Phospholipase A2 (phosphatidylethanolamine, n-C14:0) (periplasm) | H2O + Phosphatidylethanolamine (ditetradecanoyl, n-C14:0) -> 1-Acyl-sn-glycero-3-phosphoethanolamine (n-C14:0) + H+ + Tetradecanoate (n-C14:0) | periplasm | - | - | -
Lysophospholipase L1 (2-acylglycerophosphoethanolamine, n-C14:0) (periplasm) | 1-Acyl-sn-glycero-3-phosphoethanolamine (n-C14:0) + H2O -> Sn-Glycero-3-phosphoethanolamine + H+ + Tetradecanoate (n-C14:0) | periplasm | - | WP_090982396.1 | -
Phospholipase A2 (phosphatidylethanolamine, n-C14:1) (periplasm) | H2O + Phosphatidylethanolamine (ditetradec-7-enoyl, n-C14:1) -> 1-Acyl-sn-glycero-3-phosphoethanolamine (n-C14:1) + H+ + Tetradecenoate (n-C14:1) | periplasm | - | - | -
Lysophospholipase L1 (2-acylglycerophosphoethanolamine, n-C14:1) (periplasm) | 1-Acyl-sn-glycero-3-phosphoethanolamine (n-C14:1) + H2O -> Sn-Glycero-3-phosphoethanolamine + H+ + Tetradecenoate (n-C14:1) | periplasm | - | WP_090982396.1 | -
Phospholipase A2 (phosphatidylethanolamine, n-C16:0) (periplasm) | H2O + Phosphatidylethanolamine (dihexadecanoyl, n-C16:0) -> 1-Acyl-sn-glycero-3-phosphoethanolamine (n-C16:0) + H+ + Hexadecanoate (n-C16:0) | periplasm | - | - | -
Lysophospholipase L1 (2-acylglycerophosphoethanolamine, n-C16:0) (periplasm) | 1-Acyl-sn-glycero-3-phosphoethanolamine (n-C16:0) + H2O -> Sn-Glycero-3-phosphoethanolamine + H+ + Hexadecanoate (n-C16:0) | periplasm | - | WP_090982396.1 | -
Phospholipase A2 (phosphatidylethanolamine, n-C16:1) (periplasm) | H2O + Phosphatidylethanolamine (dihexadec-9enoyl, n-C16:1) -> 1-Acyl-sn-glycero-3-phosphoethanolamine (n-C16:1) + H+ + Hexadecenoate (n-C16:1) | periplasm | - | - | -
Lysophospholipase L1 (2-acylglycerophosphoethanolamine, n-C16:1) (periplasm) | 1-Acyl-sn-glycero-3-phosphoethanolamine (n-C16:1) + H2O -> Sn-Glycero-3-phosphoethanolamine + H+ + Hexadecenoate (n-C16:1) | periplasm | - | WP_090982396.1 | -
Phospholipase A2 (phosphatidylethanolamine, n-C18:0) (periplasm) | H2O + Phosphatidylethanolamine (dioctadecanoyl, n-C18:0) -> 1-Acyl-sn-glycero-3-phosphoethanolamine (n-C18:0) + H+ + Octadecanoate (n-C18:0) | periplasm | - | - | -
Lysophospholipase L1 (2-acylglycerophosphoethanolamine, n-C18:0) (periplasm) | 1-Acyl-sn-glycero-3-phosphoethanolamine (n-C18:0) + H2O -> Sn-Glycero-3-phosphoethanolamine + H+ + Octadecanoate (n-C18:0) | periplasm | - | WP_090982396.1 | -
Phospholipase A2 (phosphatidylethanolamine, n-C18:1) (periplasm) | H2O + Phosphatidylethanolamine (dioctadec-11-enoyl, n-C18:1) -> 1-Acyl-sn-glycero-3-phosphoethanolamine (n-C18:1) + H+ + Octadecenoate (n-C18:1) | periplasm | - | - | -
Lysophospholipase L1 (2-acylglycerophosphoethanolamine, n-C18:1) (periplasm) | 1-Acyl-sn-glycero-3-phosphoethanolamine (n-C18:1) + H2O -> Sn-Glycero-3-phosphoethanolamine + H+ + Octadecenoate (n-C18:1) | periplasm | - | WP_090982396.1 | -

Genes: WP_090987702.1, WP_090986454.1, WP_090987601.1, WP_090984564.1, plsY, DV942_RS20410, WP_090982306.1, WP_090988271.1, WP_090984216.1, WP_090979004.1, WP_090980375.1, WP_090988379.1, WP_090982396.1, WP_090983367.1, WP_090985133.1, WP_090981317.1, WP_090982375.1

Subsystem: Glycerophospholipid metabolism